A KEGG organism pathway
Organism: Streptomyces graminofaciens (Prokaryotes > Bacteria > Actinomycetota > Streptomyces)
Genes are placed on KEGG's reference pathway by orthology. The organism may not use every step.

## Genes
* SGFS_050690: Transcription-repair-coupling factor [K03723; EC 5.6.2.4]
* SGFS_086970: UvrABC system protein A [K03701]
* SGFS_086700: UvrABC system protein B [K03702]
* SGFS_087000: UvrABC system protein C [K03703]
* SGFS_044240: DNA helicase [K03657; EC 5.6.2.4]
* SGFS_044280: UvrD/REP helicase [K03657; EC 5.6.2.4]
* SGFS_073160: DNA helicase [K03657; EC 5.6.2.4]
* SGFS_082200: hypothetical protein [K03657; EC 5.6.2.4]
* SGFS_086150: PolA protein [K02335; EC 2.7.7.7]
* SGFS_040500: DNA ligase [K01972; EC 6.5.1.2]
* SGFS_055310: DEAD/DEAH box helicase [K10843; EC 5.6.2.4]

The pathway described above: Nucleotide excision repair - Streptomyces graminofaciens
KEGG pathway sgrf03420
Class: Genetic Information Processing > Replication and repair
